One subsystem of EMBL GEMs Gordonia amarae NBRC 15530, a genome-scale metabolic model of Gordonia amarae NBRC 15530: 4 reactions and 5 genes.
The model file names no subsystems; reactions are grouped by the subsystem or pathway that their identifiers have in BiGG, VMH, KEGG or MetaCyc, so a group may be only a fragment of its pathway.

1. D Fructose 1 phosphate D glyceraldehyde 3 phosphate lyase, EC 4.1.2.13
   D-Fructose 1-phosphate <-> Dihydroxyacetone phosphate + D-Glyceraldehyde  (cytosol)
   Genes: WP_005181082.1

2. Mannose 1 phosphate guanylyltransferase, EC 2.7.7.13
   GTP + H+ + D-Mannose 1-phosphate -> GDP-D-mannose + Diphosphate  (cytosol)
   Genes: WP_005188578.1

3. L-rhamnose transport via proton symport
   H+ [extracellular space] + L-Rhamnose [extracellular space] -> H+ [cytosol] + L-Rhamnose [cytosol]
   Genes: WP_005184033.1

4. D sorbitol dehydrogenase  D fructose producing, EC 1.1.1.15
   NAD+ + D-Sorbitol -> D-Fructose + H+ + NADH  (cytosol)
   Genes: WP_005182919.1 or WP_005183688.1

Subsystem: Fructose and mannose metabolism